# RNA processing > RNA modification > acetylation > adaptor protein

Organism: Brachypodium distachyon
Source: MapMan bin assignment (PLAZA 5.0)

Genes assigned to this bin (1):
- LOC100835461 (uncharacterized LOC100835461)

Identifier: 16.5.9.2
Parent bin: RNA processing > RNA modification > acetylation
